Organism: Lotus japonicus
Source: MapMan bin assignment (PLAZA 5.0)

Regulatory nucleoporin (1):
Lj1g0026570

Cyclin-dependent kinase inhibitor (2):
Lj5g0009089, Lj3g0006440

MapMan bin: Multi-process regulation > Programmed Cell Death (PCD) system > CPR5-CKI signalling pathway
Identifier: 27.2.9
Parent bin: Multi-process regulation > Programmed Cell Death (PCD) system
Child terms with annotated genes: Multi-process regulation > Programmed Cell Death (PCD) system > CPR5-CKI signalling pathway > regulatory nucleoporin (CPR5) (1); Multi-process regulation > Programmed Cell Death (PCD) system > CPR5-CKI signalling pathway > cyclin-dependent kinase inhibitor (SIM) (2)
